Glycosylphosphatidylinositol-anchor biosynthesis in Piaya cayana

Class: Glycolipid biosynthesis. Proteins placed by automatic annotation (unreviewed entries).

Member: phosphatidylinositol N-acetylglucosaminyltransferase (EC 2.4.1.198). Genes: Piga (PIACAY_R11626, A0A850XDC0)
  a 1,2-diacyl-sn-glycero-3-phospho-(1D-myo-inositol) + UDP-N-acetyl-alpha-D-glucosamine = a 6-(N-acetyl-alpha-D-glucosaminyl)-1-(1,2-diacyl-sn-glycero-3-phospho)-1D-myo-inositol + UDP + H(+) [RHEA:14789]
Other members. Genes: Pigc (PIACAY_R09644, A0A850WFU7), Pigg (PIACAY_R02581, A0A850WQC9), Pigk (PIACAY_R03971, A0A850WXQ6), Pigm (PIACAY_R06810, A0A850WZ40), Pign (PIACAY_R11209, A0A850WZU4), Pigl (PIACAY_R02615, A0A850X025), Pigs (PIACAY_R14997, A0A850X450), Pigp (PIACAY_R13199, A0A850X626), Pigw (PIACAY_R01824, A0A850XE44), Pigu (PIACAY_R00924, A0A850XEH5), Pigh (PIACAY_R08697, A0A850XG02), Pigo (PIACAY_R06198, A0A850XIC7), Pigf (PIACAY_R11277, A0A850XJM5)
